# Mucin type O-glycan biosynthesis - Apostichopus japonicus (Japanese sea cucumber)
KEGG pathway ajj00512
Organism: Apostichopus japonicus (Japanese sea cucumber) (Eukaryotes > Animals > other Deuterostomes > Echinoderms)
Derived from the reference map by orthology, which does not show that the pathway is active here.
Only part of this genome's gene assignments is listed here.
Class: Metabolism > Glycan biosynthesis and metabolism

O-glycans are a class of glycans that modify serine or threonine residues of proteins. Biosynthesis of O-glycans starts from the transfer of N-acetylgalactosamine (GalNAc) to serine or threonine. The first GalNAc may be extended with sugars including galactose, N-acetylglucosamine, fucose, or sialic acid, but not mannose, glucose, or xylose. Depending on the sugars added, there are four common O-glycan core structures, cores 1 through 4, and an additional four, cores 5 though 8. Mucins are highly O-glycosylated glycoproteins ubiquitous in mucous secretions on cell surfaces and in body fluids. Mucin O-glycans can be branched, and many sugars or groups of sugars are antigenic. Important modifications of mucin O-glycans include O-acetylation of sialic acid and O-sulfation of galactose and N-acetylglucosamine.

Reactions:
  [Protein]-L-serine + UDP-N-acetyl-D-galactosamine => Tn antigen. UDP-N-acetyl-D-galactosamine + [Protein]-L-serine <=> UDP + Tn antigen (R05907, EC 2.4.1.41). Catalysed by polypeptide N-acetylgalactosaminyltransferase: 139958629, 139958801, 139958926, 139958994, 139959056, 139959177, 139959187, 139970427, 139971089, 139971172, 139971483, 139979368.
  Tn antigen => Thomsen-Friedenreich antigen. UDP-D-galactose + Tn antigen <=> UDP + Thomsen-Friedenreich antigen (R05908, EC 2.4.1.122). Catalysed by glycoprotein-N-acetylgalactosamine 3-beta-galactosyltransferase: 139958887, 139959032, 139959111.
  Tn antigen => Sialyl-Tn antigen. CMP-N-acetylneuraminate + Tn antigen <=> CMP + Sialyl-Tn antigen (R05911, EC 2.4.3.3). Catalysed by alpha-N-acetylgalactosaminide alpha-2,6-sialyltransferase (sialyltransferase 7A): 139961220.
  Thomsen-Friedenreich antigen => Sialyl T antigen. CMP-N-acetylneuraminate + Thomsen-Friedenreich antigen <=> CMP + Sialyl T antigen (R05913, EC 2.4.3.4). Catalysed by beta-galactoside alpha-2,3-sialyltransferase (sialyltransferase 4B): 139962383, 139962479, 139962494.
  Sialyl T antigen => (Gal)1 (GalNAc)1 (Neu5Ac)2 (Ser/Thr)1. CMP-N-acetylneuraminate + Sialyl T antigen <=> CMP + G00027 (R05914, EC 2.4.3.3, 2.4.3.7). Catalysed by N-acetylgalactosaminide alpha-2,6-sialyltransferase (sialyltransferase 7C): 139964309, 139979354, 139985129; N-acetylgalactosaminide alpha-2,6-sialyltransferase (sialyltransferase 7D): 139954607, 139959553, 139964810, 139979366; alpha-N-acetylgalactosaminide alpha-2,6-sialyltransferase (sialyltransferase 7A): 139961220; alpha-N-acetylgalactosaminide alpha-2,6-sialyltransferase (sialyltransferase 7B): 139958398, 139980801.
  Thomsen-Friedenreich antigen => (Gal)1 (GalNAc)1 (Neu5Ac)1 (Ser/Thr)1. CMP-N-acetylneuraminate + Thomsen-Friedenreich antigen <=> CMP + G10794 (R12704, EC 2.4.3.3). Catalysed by alpha-N-acetylgalactosaminide alpha-2,6-sialyltransferase (sialyltransferase 7A): 139961220; alpha-N-acetylgalactosaminide alpha-2,6-sialyltransferase (sialyltransferase 7B): 139958398, 139980801.
  (GalNAc)1 (GlcNAc)1 (Ser/Thr)1 => (Gal)1 (GalNAc)1 (GlcNAc)1 (Ser/Thr)1. UDP-D-galactose + G00031 <=> UDP + G00032 (R07628, EC 2.4.1.-). Catalysed by beta-1,4-galactosyltransferase 5: 139959777, 139965605.
